One subsystem of ecModel (Yeast-Species-GEMs, ec_Kluyveromyces_lactis_GEM), a genome-scale metabolic model of Kluyveromyces lactis: 9 reactions and 4 genes.

1. 4-hydroxy-L-threonine synthase, EC 4.2.3.1
   4-(phosphonooxy)-L-threonine + H2O => 4-hydroxy-L-threonine + phosphate  (cytoplasm)
   Genes: THR4 [Q6CTY8_KLULA]

2. phosphoserine transaminase, EC 2.6.1.52
   3-phospho-hydroxypyruvate + L-glutamate => 2-oxoglutarate + 3-phospho-serine  (cytoplasm)
   Genes: SER1 [Q6CUH4_KLULA]

3. pyridoxamine 5'-phosphate oxidase, EC 1.4.3.5
   H2O + oxygen + pyridoxamine 5'-phosphate => ammonium + hydrogen peroxide + pyridoxal 5'-phosphate  (cytoplasm)
   Genes: PDX3 [Q6CW45_KLULA]

4. pyridoxine 5'-phosphate oxidase (reversible), EC 1.4.3.5
   hydrogen peroxide + pyridoxal 5'-phosphate => oxygen + pyridoxine 5'-phosphate  (cytoplasm)
   Genes: PDX3 [Q6CW45_KLULA]

5. pyridoxine 5'-phosphate oxidase, EC 1.4.3.5
   oxygen + pyridoxine 5'-phosphate => hydrogen peroxide + pyridoxal 5'-phosphate  (cytoplasm)
   Genes: PDX3 [Q6CW45_KLULA]

6. pyridoxine oxidase, EC 1.4.3.5
   oxygen + pyridoxine => hydrogen peroxide + pyridoxal  (cytoplasm)
   Genes: PDX3 [Q6CW45_KLULA]

7. pyridoxal oxidase, EC 1.4.3.5
   ammonium + 2 H2O + 0.5 oxygen + pyridoxal => 2 hydrogen peroxide + pyridoxamine  (cytoplasm)
   Genes: PDX3 [Q6CW45_KLULA]

8. threonine synthase, EC 4.2.3.1
   H2O + O-phospho-L-homoserine => L-threonine + phosphate  (cytoplasm)
   Genes: THR4 [Q6CTY8_KLULA]

9. pyridoxine kinase, EC 2.7.1.35
   ATP + pyridoxine => ADP + H+ + pyridoxine 5'-phosphate  (cytoplasm)
   Genes: BUD16 [Q6CM76_KLULA]

Subsystem: Vitamin B6 metabolism